A KEGG organism pathway
Organism: Corynebacterium pseudogenitalium (Prokaryotes > Bacteria > Actinomycetota > Corynebacterium)
Derived from the reference map by orthology, which does not show that the pathway is active here.
Only part of this genome's gene assignments is listed here.

Reaction sequence 1:
Step 1: Pantothenate => D-4'-Phosphopantothenate. ATP + Pantothenate <=> ADP + D-4'-Phosphopantothenate (R03018, EC 2.7.1.33). Catalysed by type I pantothenate kinase: coaA (KBP54_04035).
Step 2: D-4'-Phosphopantothenate => (R)-4'-Phosphopantothenoyl-L-cysteine. CTP + D-4'-Phosphopantothenate + L-Cysteine <=> CMP + Diphosphate + (R)-4'-Phosphopantothenoyl-L-cysteine (R04231, EC 6.3.2.5). Catalysed by phosphopantothenoylcysteine decarboxylase / phosphopantothenate---cysteine ligase: coaBC (KBP54_06200).
Step 3: (R)-4'-Phosphopantothenoyl-L-cysteine => Pantetheine 4'-phosphate. (R)-4'-Phosphopantothenoyl-L-cysteine <=> Pantetheine 4'-phosphate + CO2 (R03269, EC 4.1.1.36). Catalysed by phosphopantothenoylcysteine decarboxylase / phosphopantothenate---cysteine ligase: coaBC.
Step 4: Pantetheine 4'-phosphate <=> Dephospho-CoA. ATP + Pantetheine 4'-phosphate <=> Diphosphate + Dephospho-CoA (R03035, EC 2.7.7.3). Catalysed by pantetheine-phosphate adenylyltransferase: coaD (KBP54_05305).
Step 5: Dephospho-CoA => CoA. ATP + Dephospho-CoA <=> ADP + CoA (R00130, EC 2.7.1.24). Catalysed by dephospho-CoA kinase: coaE (KBP54_05430).

Further reactions:
3-Methyl-2-oxobutanoic acid => 2-Dehydropantoate. 5,10-Methylenetetrahydrofolate + 3-Methyl-2-oxobutanoic acid + H2O <=> Tetrahydrofolate + 2-Dehydropantoate (R01226, EC 2.1.2.11). Catalysed by 3-methyl-2-oxobutanoate hydroxymethyltransferase: panB (KBP54_10640).
Pyruvate => (S)-2-Acetolactate. (S)-2-Acetolactate + CO2 <=> 2 Pyruvate (R00226, EC 2.2.1.6). Catalysed by acetolactate synthase I/II/III large subunit: KBP54_05140; acetolactate synthase I/III small subunit: ilvN (KBP54_05145).
(S)-2-Acetolactate => (R)-2,3-Dihydroxy-3-methylbutanoate. (R)-2,3-Dihydroxy-3-methylbutanoate + NADP+ <=> (S)-2-Acetolactate + NADPH + H+ (R04439, EC 1.1.1.86). Catalysed by ketol-acid reductoisomerase: ilvC (KBP54_05150).
(R)-2,3-Dihydroxy-3-methylbutanoate => 3-Methyl-2-oxobutanoic acid. (R)-2,3-Dihydroxy-3-methylbutanoate <=> 3-Methyl-2-oxobutanoic acid + H2O (R04441, EC 4.2.1.9). Catalysed by dihydroxy-acid dehydratase: ilvD (KBP54_05125).
Pantetheine => Pantetheine 4'-phosphate. ATP + Pantetheine <=> ADP + Pantetheine 4'-phosphate (R02971, EC 2.7.1.33). Catalysed by type I pantothenate kinase: coaA.
N-((R)-Pantothenoyl)-L-cysteine => (R)-4'-Phosphopantothenoyl-L-cysteine. ATP + N-((R)-Pantothenoyl)-L-cysteine <=> ADP + (R)-4'-Phosphopantothenoyl-L-cysteine (R04391, EC 2.7.1.33). Catalysed by type I pantothenate kinase: coaA.

This pathway is Pantothenate and CoA biosynthesis - Corynebacterium pseudogenitalium.
KEGG pathway cpsl00770
Class: Metabolism > Metabolism of cofactors and vitamins

Modules complete in this genome:
Valine/isoleucine biosynthesis, pyruvate => valine / 2-oxobutanoate => isoleucine (M00019)
Coenzyme A biosynthesis, pantothenate => CoA (M00120)
